Organism: Amborella trichopoda
Source: MapMan bin assignment (PLAZA 5.0)

Genes assigned to this bin (1):
- ATR0559G008

MapMan bin: RNA processing > organelle machinery > ribonuclease activities > exoribonuclease (RNase R)
Identifier: 16.11.1.2
Parent bin: RNA processing > organelle machinery > ribonuclease activities
